L-methionine biosynthesis via de novo pathway in Parabacteroides distasonis ATCC 8503

Class: Amino-acid biosynthesis. Proteins placed by automatic annotation (unreviewed entries).

Sub-pathway: L-homoserine from L-aspartate
Step 1 of 3: aspartate kinase (EC 2.7.2.4). Genes: BDI_2021 (A6LDJ0), BDI_3936 (A6LIV2)
  L-aspartate + ATP = 4-phospho-L-aspartate + ADP [RHEA:23776]
Step 1 of 3: aspartate kinase (EC 2.7.2.4); homoserine dehydrogenase (EC 1.1.1.3). Genes: BDI_0261 (A6L8N2)
  L-aspartate + ATP = 4-phospho-L-aspartate + ADP [RHEA:23776]
  L-homoserine + NAD(+) = L-aspartate 4-semialdehyde + NADH + H(+) [RHEA:15757]
  L-homoserine + NADP(+) = L-aspartate 4-semialdehyde + NADPH + H(+) [RHEA:15761]
Step 2 of 3: aspartate-semialdehyde dehydrogenase (EC 1.2.1.11). Genes: asd (BDI_3269, A6LH10)
  L-aspartate 4-semialdehyde + phosphate + NADP(+) = 4-phospho-L-aspartate + NADPH + H(+) [RHEA:24284]

Sub-pathway: L-methionine from L-homocysteine (MetH route)
Step 1 of 1: methionine synthase (EC 2.1.1.13). Genes: BDI_0415 (A6L929)
  (6S)-5-methyl-5,6,7,8-tetrahydrofolate + L-homocysteine = (6S)-5,6,7,8-tetrahydrofolate + L-methionine [RHEA:11172]
